Organism: Erigeron canadensis
Source: MapMan bin assignment (PLAZA 5.0)

Genes assigned to this bin (2):
- ECA233G3558
- ECA236G0763

MapMan bin: RNA processing > pre-mRNA splicing > spliceosome-associated non-snRNP factor activities > splicing factor (RS31/40/41)
Identifier: 16.2.6.3
Parent bin: RNA processing > pre-mRNA splicing > spliceosome-associated non-snRNP factor activities
